Organism: Hoylesella enoeca. Proteins placed by automatic annotation (unreviewed entries).

Sub-pathway: IMP from hypoxanthine
Step 1 of 1: hypoxanthine phosphoribosyltransferase (EC 2.4.2.8). Genes: AS203_01995 (A0A0S2KIP5)
  IMP + diphosphate = hypoxanthine + 5-phospho-alpha-D-ribose 1-diphosphate [RHEA:17973]
  GMP + diphosphate = guanine + 5-phospho-alpha-D-ribose 1-diphosphate [RHEA:25424]

Pathway: IMP biosynthesis via salvage pathway (purine metabolism) in Hoylesella enoeca.
